# Glycerophospholipid metabolism - Microtus oregoni (creeping vole)
KEGG pathway morg00564
Organism: Microtus oregoni (creeping vole) (Eukaryotes > Animals > Mammals > Rodents)
Derived from the reference map by orthology, which does not show that the pathway is active here.
Class: Metabolism > Lipid metabolism

## Phosphatidylcholine (PC) biosynthesis, choline => PC (module M00090, complete in this genome)
Step 1: Choline => Choline phosphate. ATP + Choline <=> ADP + Choline phosphate (R01021, EC 2.7.1.32). Catalysed by choline/ethanolamine kinase: Chka (121453983), Chkb (121461261).
Step 2: Choline phosphate => CDP-choline. CTP + Choline phosphate <=> Diphosphate + CDP-choline (R01890, EC 2.7.7.15). Catalysed by choline-phosphate cytidylyltransferase: Pcyt1b (121445486), Pcyt1a (121461702).
Step 3: CDP-choline => Phosphatidylcholine. CDP-choline + 1,2-Diacyl-sn-glycerol <=> CMP + Phosphatidylcholine (R01321, EC 2.7.8.2). Catalysed by diacylglycerol cholinephosphotransferase: Chpt1 (121457902).

## Phosphatidylcholine (PC) biosynthesis, PE => PC (module M00091, complete in this genome)
Step 1: Phosphatidylethanolamine => Phosphatidyl-N-methylethanolamine. S-Adenosyl-L-methionine + Phosphatidylethanolamine <=> S-Adenosyl-L-homocysteine + Phosphatidyl-N-methylethanolamine (R02056, EC 2.1.1.17). Catalysed by phosphatidylethanolamine/phosphatidyl-N-methylethanolamine N-methyltransferase: Pemt (121456661).
Step 2: Phosphatidyl-N-methylethanolamine => Phosphatidyl-N-dimethylethanolamine. S-Adenosyl-L-methionine + Phosphatidyl-N-methylethanolamine <=> S-Adenosyl-L-homocysteine + Phosphatidyl-N-dimethylethanolamine (R03424, EC 2.1.1.71). Catalysed by phosphatidylethanolamine/phosphatidyl-N-methylethanolamine N-methyltransferase: Pemt.
Step 3: Phosphatidyl-N-dimethylethanolamine => Phosphatidylcholine. S-Adenosyl-L-methionine + Phosphatidyl-N-dimethylethanolamine <=> S-Adenosyl-L-homocysteine + Phosphatidylcholine (R01320, EC 2.1.1.71). Catalysed by phosphatidylethanolamine/phosphatidyl-N-methylethanolamine N-methyltransferase: Pemt.

## Phosphatidylethanolamine (PE) biosynthesis, ethanolamine => PE (module M00092, complete in this genome)
Step 1: Ethanolamine => Ethanolamine phosphate. ATP + Ethanolamine <=> ADP + Ethanolamine phosphate (R01468, EC 2.7.1.82). Catalysed by ethanolamine kinase: Etnk2 (121446167), Etnk1 (121466578); choline/ethanolamine kinase: Chka, Chkb.
Step 2: Ethanolamine phosphate => CDP-ethanolamine. CTP + Ethanolamine phosphate <=> Diphosphate + CDP-ethanolamine (R02038, EC 2.7.7.14). Catalysed by ethanolamine-phosphate cytidylyltransferase: 121444611.
Step 3: CDP-ethanolamine => Phosphatidylethanolamine. Reaction R02057. No gene is listed for this step.

## Phosphatidylethanolamine (PE) biosynthesis, PA => PS => PE (module M00093, partly present)
Step 1: Phosphatidate => CDP-diacylglycerol. CTP + Phosphatidate <=> Diphosphate + CDP-diacylglycerol (R01799, EC 2.7.7.41). Catalysed by phosphatidate cytidylyltransferase: Cds1 (121440988), Cds2 (121460503).
Step 2: CDP-diacylglycerol => Phosphatidylserine. Reaction R01800. No gene is listed for this step.
Step 3: Phosphatidylserine => Phosphatidylethanolamine. Phosphatidylserine <=> Phosphatidylethanolamine + CO2 (R02055, EC 4.1.1.65). Catalysed by phosphatidylserine decarboxylase: 121436453.

## Further reactions
- Choline => Acetylcholine. Acetyl-CoA + Choline <=> CoA + Acetylcholine (R01023, EC 2.3.1.6). Catalysed by choline O-acetyltransferase: Chat (121455245).
- Acetylcholine => Choline. Acetylcholine + H2O <=> Choline + Acetate (R01026, EC 3.1.1.7). Catalysed by acetylcholinesterase: Ache (121446338).
- Choline phosphate => Choline. Choline phosphate + H2O <=> Choline + Orthophosphate (R06871, EC 3.1.3.75). Catalysed by phosphoethanolamine/phosphocholine phosphatase: Phospho1 (121456480).
- Phosphatidylcholine => Phosphatidate. Phosphatidylcholine + H2O <=> Phosphatidate + Choline (R01310, EC 3.1.4.4). Catalysed by phospholipase D1/2: Pld1 (121452721), Pld2 (121456999); phospholipase D3/4: Pld4 (121434283), Pld3 (121449125).
- Phosphatidate => 1,2-Diacyl-sn-glycerol. Phosphatidate + H2O <=> 1,2-Diacyl-sn-glycerol + Orthophosphate (R02239, EC 3.1.3.4). Catalysed by phospholipid phosphatase: Plpp3 (121448357), Plpp1 (121455811), Plpp2 (121459445); phosphatidate phosphatase LPIN: 121432364, 121434727, 121438874, 121458880, Lpin3 (121460363); diacylglycerol diphosphate phosphatase / phosphatidate phosphatase: Plpp4 (121457767), Plpp5 (121462173).
- 1,2-Diacyl-sn-glycerol => Phosphatidate. ATP + 1,2-Diacyl-sn-glycerol <=> ADP + Phosphatidate (R02240, EC 2.7.1.107). Catalysed by diacylglycerol kinase (ATP): Dgkq (121433569), Dgkz (121437615), Dgkk (121444346), Dgkd (121446912), Dgkb (121452297), Dgke (121456293), Dgka (121457422), Dgkh (121461552), Dgki (121463482), Dgkg (121464889).
- Phosphatidylcholine => 1-Acyl-sn-glycero-3-phosphocholine. Phosphatidylcholine + H2O <=> 1-Acyl-sn-glycero-3-phosphocholine + Fatty acid (R01315, EC 3.1.1.4). Catalysed by secretory phospholipase A2: 121444849, Pla2g2c (121448610); phospholipase B1, membrane-associated: Plb1 (121432920); cytosolic phospholipase A2: Pla2g4c (121449910), Pla2g4a (121455158), 121465529, Pla2g4f (121465746), Pla2g4d (121465816), Pla2g4e (121465889); calcium-independent phospholipase A2: Pla2g6 (121461167); HRAS-like suppressor 3: 121454197.
- 1-Acyl-sn-glycero-3-phosphocholine => Phosphatidylcholine. Acyl-CoA + 1-Acyl-sn-glycero-3-phosphocholine <=> CoA + Phosphatidylcholine (R01318, EC 2.3.1.23). Catalysed by lysophosphatidylcholine acyltransferase / lyso-PAF acetyltransferase: Lpcat1 (121433717), 121440941, Lpcat2 (121447030); lysophospholipid acyltransferase: Lpcat4 (121465862); lysophospholipid acyltransferase 5: Lpcat3 (121435332).
- Phosphatidylcholine => 2-Acyl-sn-glycero-3-phosphocholine. Phosphatidylcholine + H2O <=> 2-Acyl-sn-glycero-3-phosphocholine + Fatty acid (R01316, EC 3.1.1.32). Catalysed by HRAS-like suppressor 3: 121454197.
- Phosphatidylcholine => 1-Acyl-sn-glycero-3-phosphocholine. Phosphatidylcholine + Sterol <=> 1-Acyl-sn-glycero-3-phosphocholine + Steryl ester (R02114, EC 2.3.1.43). Catalysed by lecithin-cholesterol acyltransferase: Lcat (121447102).
- 1-Acyl-sn-glycero-3-phosphocholine => sn-Glycero-3-phosphocholine. 1-Acyl-sn-glycero-3-phosphocholine + H2O <=> sn-Glycero-3-phosphocholine + Fatty acid (R02746, EC 3.1.1.5). Catalysed by lysophospholipase I: 121451912; lysophospholipase III: Pla2g15 (121447610); phospholipase B1, membrane-associated: Plb1; lysophospholipid hydrolase: Pnpla7 (121462657), Pnpla6 (121464631).
- sn-Glycero-3-phosphocholine => sn-Glycerol 3-phosphate + Choline. sn-Glycero-3-phosphocholine + H2O <=> Choline + sn-Glycerol 3-phosphate (R01030, EC 3.1.4.2). Catalysed by glycerophosphocholine phosphodiesterase GPCPD1: Gpcpd1 (121460172).
- sn-Glycerol 3-phosphate <=> Glycerone phosphate. sn-Glycerol 3-phosphate + NAD+ <=> Glycerone phosphate + NADH + H+ (R00842, EC 1.1.1.8). Catalysed by glycerol-3-phosphate dehydrogenase (NAD+): Gpd1 (121441495), 121461091, Gpd1l (121464345).
- Glycerone phosphate => Acylglycerone phosphate. Acyl-CoA + Glycerone phosphate <=> CoA + Acylglycerone phosphate (R01013, EC 2.3.1.42). Catalysed by glyceronephosphate O-acyltransferase: Gnpat (121447272).
- 1-Acyl-sn-glycerol 3-phosphate => Phosphatidate. Phosphatidate + CoA <=> 1-Acyl-sn-glycerol 3-phosphate + Acyl-CoA (R02241, EC 2.3.1.51). Catalysed by lysophosphatidate acyltransferase: Agpat1 (121435289), Agpat2 (121463108); lysocardiolipin and lysophospholipid acyltransferase: Lclat1 (121433051); lysophospholipid acyltransferase 1/2: Mboat2 (121432356), Mboat1 (121434156); lysophosphatidic acid acyltransferase / lysophosphatidylinositol acyltransferase: Agpat3 (121435358), Agpat4 (121466286); lysophosphatidiate acyltransferase: Agpat5 (121462284).
- sn-Glycerol 3-phosphate <=> Glycerone phosphate. sn-Glycerol 3-phosphate + FAD <=> Glycerone phosphate + FADH2 (R00848, EC 1.1.5.3). Catalysed by glycerol-3-phosphate dehydrogenase: Gpd2 (121433170).
- sn-Glycerol 3-phosphate => 1-Acyl-sn-glycerol 3-phosphate. sn-Glycerol 3-phosphate + Acyl-CoA <=> 1-Acyl-sn-glycerol 3-phosphate + CoA (R00851, EC 2.3.1.15). Catalysed by glycerol-3-phosphate O-acyltransferase 1/2: Gpam (121454211), 121460413, 121465781; glycerol-3-phosphate O-acyltransferase 3/4: Gpat3 (121440964), Gpat4 (121462202).
- CDP-glycerol => sn-Glycerol 3-phosphate. CDP-glycerol + H2O <=> CMP + sn-Glycerol 3-phosphate (R00855, EC 3.6.1.16). Catalysed by manganese-dependent ADP-ribose/CDP-alcohol diphosphatase: Adprm (121456418).
- Phosphatidylcholine => Phosphatidylserine. Phosphatidylcholine + L-Serine <=> Phosphatidylserine + Choline (R07377). Catalysed by phosphatidylserine synthase 1: Ptdss1 (121437612).
- Phosphatidylserine => 2-Acyl-sn-glycero-3-phosphoserine. Phosphatidylserine + H2O <=> 2-Acyl-sn-glycero-3-phosphoserine + Fatty acid (R04034, EC 3.1.1.111, 3.1.1.32). Catalysed by phosphatidylserine sn-1 acylhydrolase: Pla1a (121461844); HRAS-like suppressor 3: 121454197.
- 2-Acyl-sn-glycero-3-phosphocholine => sn-Glycero-3-phosphocholine. 2-Acyl-sn-glycero-3-phosphocholine + H2O <=> sn-Glycero-3-phosphocholine + Fatty acid (R02747, EC 3.1.1.5). Catalysed by lysophospholipase II: Lypla2 (121448237); phospholipase B1, membrane-associated: Plb1; lysophospholipid hydrolase: Pnpla7, Pnpla6.
- Phosphatidylethanolamine => Phosphatidate. Phosphatidylethanolamine + H2O <=> Ethanolamine + Phosphatidate (R02051, EC 3.1.4.4). Catalysed by phospholipase D1/2: Pld1, Pld2; phospholipase D3/4: Pld4, Pld3.
- Phosphatidylethanolamine => Ethanolamine phosphate + 1,2-Diacyl-sn-glycerol. Phosphatidylethanolamine + H2O <=> 1,2-Diacyl-sn-glycerol + Ethanolamine phosphate (R02052, EC 3.1.4.62). Catalysed by sphingomyelin synthase / ceramide phosphoethanolamine synthase / phosphatidylethanolamine phospholipase C: Sgms2 (121448507), Sgms1 (121453974); ceramide phosphoethanolamine synthase / phosphatidylethanolamine phospholipase C: 121434952, 121438598.
- Ethanolamine phosphate => Acetaldehyde. Ethanolamine phosphate + H2O <=> Acetaldehyde + Ammonia + Orthophosphate (R00748, EC 4.2.3.2). Catalysed by ethanolamine-phosphate phospho-lyase: Etnppl (121434998).
- Ethanolamine phosphate => Ethanolamine. Ethanolamine phosphate + H2O <=> Ethanolamine + Orthophosphate (R06870, EC 3.1.3.75). Catalysed by phosphoethanolamine/phosphocholine phosphatase: Phospho1.
- Phosphatidylethanolamine => 1-Acyl-sn-glycero-3-phosphoethanolamine. Phosphatidylethanolamine + H2O <=> 1-Acyl-sn-glycero-3-phosphoethanolamine + Fatty acid (R02053, EC 3.1.1.4). Catalysed by secretory phospholipase A2: 121444849, Pla2g2c; phospholipase B1, membrane-associated: Plb1; cytosolic phospholipase A2: Pla2g4c, Pla2g4a, 121465529, Pla2g4f, Pla2g4d, Pla2g4e; calcium-independent phospholipase A2: Pla2g6; HRAS-like suppressor 3: 121454197.
- 1-Acyl-sn-glycero-3-phosphoethanolamine => sn-Glycero-3-phosphoethanolamine. 1-Acyl-sn-glycero-3-phosphoethanolamine + H2O <=> Fatty acid + sn-Glycero-3-phosphoethanolamine (R03416, EC 3.1.1.5). Catalysed by lysophospholipase I: 121451912; phospholipase B1, membrane-associated: Plb1; lysophospholipid hydrolase: Pnpla7, Pnpla6.
- sn-Glycero-3-phosphoethanolamine => Ethanolamine + sn-Glycerol 3-phosphate. sn-Glycero-3-phosphoethanolamine + H2O <=> Ethanolamine + sn-Glycerol 3-phosphate (R01470, EC 3.1.4.2). Catalysed by glycerophosphocholine phosphodiesterase GPCPD1: Gpcpd1.
- 1-Acyl-sn-glycero-3-phosphoethanolamine => Phosphatidylethanolamine. Phosphatidylethanolamine + CoA <=> 1-Acyl-sn-glycero-3-phosphoethanolamine + Acyl-CoA (R04480, EC 2.3.1.23). Catalysed by lysophospholipid acyltransferase: Lpcat4; lysophospholipid acyltransferase 5: Lpcat3; lysophospholipid acyltransferase 1/2: Mboat2, Mboat1.
- Phosphatidylethanolamine => 2-Acyl-sn-glycero-3-phosphoethanolamine. Phosphatidylethanolamine + H2O <=> 2-Acyl-sn-glycero-3-phosphoethanolamine + Fatty acid (R02054, EC 3.1.1.32). Catalysed by HRAS-like suppressor 3: 121454197.
- 2-Acyl-sn-glycero-3-phosphoethanolamine => sn-Glycero-3-phosphoethanolamine. 2-Acyl-sn-glycero-3-phosphoethanolamine + H2O <=> Fatty acid + sn-Glycero-3-phosphoethanolamine (R03417, EC 3.1.1.5). Catalysed by lysophospholipase II: Lypla2; phospholipase B1, membrane-associated: Plb1; lysophospholipid hydrolase: Pnpla7, Pnpla6.
- Phosphatidylethanolamine => Phosphatidylserine. Phosphatidylethanolamine + L-Serine <=> Phosphatidylserine + Ethanolamine (R07376, EC 2.7.8.29). Catalysed by phosphatidylserine synthase 2: Ptdss2 (121457980).
- CDP-diacylglycerol => Phosphatidylglycerophosphate. CDP-diacylglycerol + sn-Glycerol 3-phosphate <=> CMP + Phosphatidylglycerophosphate (R01801, EC 2.7.8.5). Catalysed by CDP-diacylglycerol---glycerol-3-phosphate 3-phosphatidyltransferase: Pgs1 (121436173).
- CDP-diacylglycerol + Phosphatidylglycerol => Cardiolipin. Phosphatidylglycerol + CDP-diacylglycerol <=> Cardiolipin + CMP (R02030, EC 2.7.8.41). Catalysed by cardiolipin synthase (CMP-forming): Crls1 (121459972).
- Monolysocardiolipin => Cardiolipin. Acyl-CoA + Monolysocardiolipin <=> CoA + Cardiolipin (R09037, EC 2.3.1.-). Catalysed by monolysocardiolipin acyltransferase: 121437142; lysocardiolipin and lysophospholipid acyltransferase: Lclat1.
- CDP-diacylglycerol => 1-Phosphatidyl-D-myo-inositol. CDP-diacylglycerol + myo-Inositol <=> CMP + 1-Phosphatidyl-D-myo-inositol (R01802, EC 2.7.8.11). Catalysed by CDP-diacylglycerol--inositol 3-phosphatidyltransferase: Cdipt (121458028).
- 1-Acylglycerophosphoinositol => 1-Phosphatidyl-D-myo-inositol. Acyl-CoA + 1-Acylglycerophosphoinositol <=> CoA + 1-Phosphatidyl-D-myo-inositol (R09034, EC 2.3.1.-). Catalysed by lysocardiolipin and lysophospholipid acyltransferase: Lclat1; lysophospholipid acyltransferase 7: Mboat7 (121450165); lysophosphatidic acid acyltransferase / lysophosphatidylinositol acyltransferase: Agpat3, Agpat4.
- 1-Acyl-sn-glycero-3-phosphoserine => Phosphatidylserine. Acyl-CoA + 1-Acyl-sn-glycero-3-phosphoserine <=> CoA + Phosphatidylserine (R09035, EC 2.3.1.-). Catalysed by lysophospholipid acyltransferase: Lpcat4; lysophospholipid acyltransferase 5: Lpcat3; lysophospholipid acyltransferase 1/2: Mboat2, Mboat1.
- 1-Acyl-sn-glycero-3-phosphoglycerol => Phosphatidylglycerol. Acyl-CoA + 1-Acyl-sn-glycero-3-phosphoglycerol <=> CoA + Phosphatidylglycerol (R09036, EC 2.3.1.-). Catalysed by lysophosphatidylcholine acyltransferase / lyso-PAF acetyltransferase: Lpcat1, 121440941, Lpcat2; lysophospholipid acyltransferase: Lpcat4; lysocardiolipin and lysophospholipid acyltransferase: Lclat1; lysophosphatidylglycerol acyltransferase 1: Lpgat1 (121435776).

## Modules complete in this genome
- Phosphatidylcholine (PC) biosynthesis, choline => PC (M00090)
- Phosphatidylcholine (PC) biosynthesis, PE => PC (M00091)
- Phosphatidylethanolamine (PE) biosynthesis, ethanolamine => PE (M00092)
